EMBL GEMs Desulfovibrio frigidus DSM 17176: Exchange and demand reactions
Organism: Desulfovibrio frigidus DSM 17176
130 reactions.

Boundary reactions, extracellular space, both ways: D-Glucose; H2O; H+; 2-Phosphoglycolate; L-Leucine; 3-Methylbutanoic acid; L-Alanine; Chloride; L-Arabinose; 4-Aminobutanoate; Acetaldehyde; N-Acetyl-D-glucosamine; Acetate; Choline; Phosphate; Adenosine; Ammonium; D-Alanine; L-Glutamine; Glycine; L-Threonine; Cys-Gly; Fe3+; L-Lysine; Arsenite; Arsenate; Potassium; L-Proline; Methanol; R R 2 3 Butanediol; Butanol; Butyrate (n-C4:0); Calcium; 1,5-Diaminopentane; N,N'-diacetylchitobiose; Citrate; Magnesium; Mn2+; Co2+; Zinc; Succinate; Formate; Oxalate; CO2; Cu2+; O2; L-Cystathionine; L-Glutamate; Cytidine; Deoxyadenosine; Decanoate (n-C10:0); Deoxycytidine; Dodecanoate (n-C12:0); D-Lactate; Dimethyl sulfide; Dimethyl sulfoxide; D-Serine; Deoxyuridine; D-Galacturonate; Hexadecanoate (n-C16:0); Hexadecenoate (n-C16:1); Octadecanoate (n-C18:0); Octadecenoate (n-C18:1); Tetradecanoate (n-C14:0); Ethanol; H2; Fe2+; D-Fructose; Sn-Glycero-3-phosphoethanolamine; Glycerophosphoglycerol; D-Galactose; Reduced glutathione; D-Glucuronate; Glycine betaine; Glycolate; Glycerol; 4-Amino-4-deoxy-L-arabinose modified core oligosaccharide lipid A (G. metallireducens, variant 1); 4-Amino-4-deoxy-L-arabinose modified core oligosaccharide lipid A (G. metallireducens, variant 2); Guanine; Hydrogen sulfide; Protoheme; L-Histidine; 4-Hydroxyphenylacetate; Hypoxanthine; Indole 3 acetaldehyde; L-Isoleucine; Myo-Inositol; KDO(2)-lipid IV(A); L-alanine-D-glutamate; L-alanine-L-glutamate; KDO(2)-lipid (A); L-Lactate; Maltohexaose; Molybdate; Methanesulfonate; NMN; Nitrite; N Ribosylnicotinamide C11H15N2O5; Nitrate; Nitric oxide; Uridine; Octanoate (n-C8:0); Phenylacetic acid; Propionate (n-C3:0); 1-Propanol; L-Prolinylglycine; Putrescine; Pyruvate; Sulfate; Urate; L-Valine; Spermidine; D-Ribose; Salmochelin-S4-Fe-III; Salmochelin-S4; Sulfite; Sulfur; D-tartrate; Thymidine; Toluene; Thiosulfate; Tetradecenoate (n-C14:1); Uracil; Xanthine.

Boundary reactions, cytosol, leaves the system: P-Cresol; 4-Hydroxy-benzyl alcohol; 5'-deoxyribose; Bis-molybdopterin guanine dinucleotide; Lipoate (protein bound); Siroheme.